A KEGG organism pathway
Organism: Methanoregula formicica (Prokaryotes > Archaea > Methanobacteriota > Methanoregula)
Genes are placed on KEGG's reference pathway by orthology. The organism may not use every step.

Reactions:
3-Oxohexanoyl-CoA <=> Butanoyl-CoA + Acetyl-CoA. Acetyl-CoA + Butanoyl-CoA <=> CoA + 3-Oxohexanoyl-CoA (R01177, EC 2.3.1.9). Catalysed by acetyl-CoA C-acetyltransferase: Metfor_0024.
Acetoacetyl-CoA <=> Acetyl-CoA. 2 Acetyl-CoA <=> CoA + Acetoacetyl-CoA (R00238, EC 2.3.1.9). Catalysed by acetyl-CoA C-acetyltransferase: Metfor_0024.
Hexadecanoic acid <=> Palmitoyl-CoA. ATP + Hexadecanoic acid + CoA <=> AMP + Palmitoyl-CoA + Diphosphate (R01280, EC 6.2.1.3). Catalysed by long-chain-fatty-acid---CoA ligase: Metfor_0228.

This pathway is Fatty acid degradation - Methanoregula formicica.
KEGG pathway mfo00071
Class: Metabolism > Lipid metabolism

Modules complete in this genome:
beta-Oxidation, acyl-CoA synthesis (M00086)
